Pfuscoglaucum (Penicillium-GEMs): gluconeogenesis I
Organism: Penicillium fuscoglaucum
3 reactions and 3 genes.
The model file names no subsystems; reactions are grouped by the subsystem or pathway that their identifiers have in BiGG, VMH, KEGG or MetaCyc, so a group may be only a fragment of its pathway.

1. no name ENZRXN-23983
   NAD+ + (S)-malate -> CO2 + pyruvate + NADH  (CCO-CYTOSOL)
   Genes: PfusFM041S043-2g07287

2. no name ENZRXN-18931
   ATP + oxaloacetate -> ADP + phosphoenolpyruvate + CO2  (CCO-CYTOSOL)
   Genes: PfusFM041S015-1g03436

3. no name MALIC-NADP-ENZRXN
   NADP+ + (S)-malate -> NADPH + CO2 + pyruvate  (CCO-CYTOSOL)
   Genes: PfusFM041S043-2g07287 or PfusFM041S078-1g10114

Genes: PfusFM041S043-2g07287, PfusFM041S015-1g03436, PfusFM041S078-1g10114